Propanoyl-CoA degradation in Martinezella leucaenae

Class: Metabolic intermediate metabolism. Proteins placed by automatic annotation (unreviewed entries).

Sub-pathway: succinyl-CoA from propanoyl-CoA
Step 1 of 3: propionyl-CoA carboxylase (EC 6.4.1.3). Genes: GGE60_003597 (A0A7W6ZWL7)
  propanoyl-CoA + hydrogencarbonate + ATP = (S)-methylmalonyl-CoA + ADP + phosphate + H(+) [RHEA:23720]
